L-phenylalanine biosynthesis in Pseudomonas agarici

Class: Amino-acid biosynthesis. Proteins placed by automatic annotation (unreviewed entries).

Sub-pathway: phenylpyruvate from prephenate
Step 1 of 1: prephenate dehydratase (EC 4.2.1.51); chorismate mutase (EC 5.4.99.5). Genes: AWM79_07915 (A0A0X1SZH4)
  prephenate + H(+) = 3-phenylpyruvate + CO2 + H2O [RHEA:21648]
  chorismate = prephenate [RHEA:13897]
